Non-phosphorylated Entner-Doudoroff pathway in Candidatus Bipolaricaulis sibiricus

Genome GCA_004102645.1 (Other_Bacteria); 5 of 11 orthologous groups present.

- Gld, Glucose 1-dehydrogenase (COG2303; EC 1.1.5.9): BIP78_0262 (QAA76030.1, 442 aa)
- Gad, Gluconate dehydratase (COG4948; EC 4.2.1.39): BIP78_0623 (QAA76389.1, 368 aa)
- CutA, Glyceraldehyde dehydrogenase large chain (COG1529; EC 1.2.99.8): BIP78_0391 (QAA76157.1, 773 aa)
- CutB, Glyceraldehyde dehydrogenase medium chain (COG1319; EC 1.2.99.8): BIP78_0378 (QAA76144.1, 282 aa), BIP78_0389 (QAA76155.1, 291 aa)
- CutC, Glyceraldehyde dehydrogenase small chain (COG2080; EC 1.2.99.8): BIP78_0380 (QAA76146.1, 155 aa), BIP78_0390 (QAA76156.1, 157 aa)
Not found in this genome: Gdh (COG1063), Gnl (COG3386), GntK (COG3265), GntF (COG1070), GckA (COG2379), GarK (COG1929)
